# Xylene degradation - Lacunisphaera limnophila
KEGG pathway obg00622
Organism: Lacunisphaera limnophila (Prokaryotes > Bacteria > Verrucomicrobiota > Lacunisphaera)
The steps and any description are KEGG's general ones. This genome's genes are matched to them by orthology.
Class: Metabolism > Xenobiotics biodegradation and metabolism

[Reactions]
4-Methylcatechol => 2-Hydroxy-5-methyl-cis,cis-muconic semialdehyde. 4-Methylcatechol + Oxygen <=> 2-Hydroxy-5-methyl-cis,cis-muconic semialdehyde (R05295, EC 1.13.11.2). Catalysed by catechol 2,3-dioxygenase: catE (Verru16b_00391).
2,3-Dihydroxytoluene => 2-Hydroxy-6-keto-2,4-heptadienoate. 2,3-Dihydroxytoluene + Oxygen <=> 2-Hydroxy-6-keto-2,4-heptadienoate (R04089, EC 1.13.11.2). Catalysed by catechol 2,3-dioxygenase: catE.
